A KEGG organism pathway
Organism: Thermotoga maritima MSB8 (Prokaryotes > Bacteria > Thermotogota > Thermotoga)
Derived from the reference map by orthology, which does not show that the pathway is active here.

[Reactions]
* L-Tyrosine => L-Tyrosyl-tRNA(Tyr). ATP + L-Tyrosine + tRNA(Tyr) <=> AMP + Diphosphate + L-Tyrosyl-tRNA(Tyr) (R02918, EC 6.1.1.1). Catalysed by tyrosyl-tRNA synthetase: TM0478.
* L-Alanine => L-Alanyl-tRNA. ATP + L-Alanine + tRNA(Ala) <=> AMP + Diphosphate + L-Alanyl-tRNA (R03038, EC 6.1.1.7). Catalysed by alanyl-tRNA synthetase: TM1396, TM1726.
* L-Arginine => L-Arginyl-tRNA(Arg). ATP + L-Arginine + tRNA(Arg) <=> AMP + Diphosphate + L-Arginyl-tRNA(Arg) (R03646, EC 6.1.1.19). Catalysed by arginyl-tRNA synthetase: TM1093.
* L-Asparaginyl-tRNA(Asn) => L-Aspartyl-tRNA(Asn). L-Asparaginyl-tRNA(Asn) + L-Glutamate + Orthophosphate + ADP <=> L-Aspartyl-tRNA(Asn) + L-Glutamine + ATP + H2O (R04212, EC 6.3.5.6). Catalysed by aspartyl-tRNA(Asn)/glutamyl-tRNA(Gln) amidotransferase subunit A: TM1272; aspartyl-tRNA(Asn)/glutamyl-tRNA(Gln) amidotransferase subunit B: TM1273; aspartyl-tRNA(Asn)/glutamyl-tRNA(Gln) amidotransferase subunit C: TM0252.
* L-Cysteine => L-Cysteinyl-tRNA(Cys). ATP + L-Cysteine + tRNA(Cys) <=> AMP + Diphosphate + L-Cysteinyl-tRNA(Cys) (R03650, EC 6.1.1.16). Catalysed by cysteinyl-tRNA synthetase: TM0719; cysteinyl-tRNA synthetase, unknown class: TM1410.
* L-Glutamate => L-Glutamyl-tRNA(Gln). ATP + L-Glutamate + tRNA(Gln) <=> AMP + Diphosphate + L-Glutamyl-tRNA(Gln) (R03651, EC 6.1.1.24). Catalysed by nondiscriminating glutamyl-tRNA synthetase: TM1351.
* Glutaminyl-tRNA => L-Glutamyl-tRNA(Gln). Glutaminyl-tRNA + L-Glutamate + Orthophosphate + ADP <=> L-Glutamyl-tRNA(Gln) + L-Glutamine + ATP + H2O (R03905, EC 6.3.5.7). Catalysed by aspartyl-tRNA(Asn)/glutamyl-tRNA(Gln) amidotransferase subunit A: TM1272; aspartyl-tRNA(Asn)/glutamyl-tRNA(Gln) amidotransferase subunit B: TM1273; aspartyl-tRNA(Asn)/glutamyl-tRNA(Gln) amidotransferase subunit C: TM0252.
* Glycine => Glycyl-tRNA(Gly). ATP + Glycine + tRNA(Gly) <=> AMP + Diphosphate + Glycyl-tRNA(Gly) (R03654, EC 6.1.1.14). Catalysed by glycyl-tRNA synthetase alpha chain: TM0216; glycyl-tRNA synthetase beta chain: TM0217.
* L-Histidine => L-Histidyl-tRNA(His). ATP + L-Histidine + tRNA(His) <=> AMP + Diphosphate + L-Histidyl-tRNA(His) (R03655, EC 6.1.1.21). Catalysed by histidyl-tRNA synthetase: TM1043, TM1090.
* L-Isoleucine => L-Isoleucyl-tRNA(Ile). ATP + L-Isoleucine + tRNA(Ile) <=> AMP + Diphosphate + L-Isoleucyl-tRNA(Ile) (R03656, EC 6.1.1.5). Catalysed by isoleucyl-tRNA synthetase: TM1361.
* L-Leucine => L-Leucyl-tRNA. ATP + L-Leucine + tRNA(Leu) <=> AMP + Diphosphate + L-Leucyl-tRNA (R03657, EC 6.1.1.4). Catalysed by leucyl-tRNA synthetase: TM0168.
* L-Lysine => L-Lysyl-tRNA. ATP + L-Lysine + tRNA(Lys) <=> AMP + Diphosphate + L-Lysyl-tRNA (R03658, EC 6.1.1.6). Catalysed by lysyl-tRNA synthetase, class II: TM1705.
* L-Methionine => L-Methionyl-tRNA. ATP + L-Methionine + tRNA(Met) <=> AMP + Diphosphate + L-Methionyl-tRNA (R03659, EC 6.1.1.10). Catalysed by methionyl-tRNA synthetase: TM1085.
* L-Methionyl-tRNA + 10-Formyltetrahydrofolate <=> Tetrahydrofolate + N-Formylmethionyl-tRNA (R03940, EC 2.1.2.9). Catalysed by methionyl-tRNA formyltransferase: TM0528.
* L-Phenylalanine => L-Phenylalanyl-tRNA(Phe). ATP + L-Phenylalanine + tRNA(Phe) <=> AMP + Diphosphate + L-Phenylalanyl-tRNA(Phe) (R03660, EC 6.1.1.20). Catalysed by phenylalanyl-tRNA synthetase alpha chain: TM0821; phenylalanyl-tRNA synthetase beta chain: TM0822.
* L-Proline => L-Prolyl-tRNA(Pro). ATP + L-Proline + tRNA(Pro) <=> AMP + Diphosphate + L-Prolyl-tRNA(Pro) (R03661, EC 6.1.1.15). Catalysed by prolyl-tRNA synthetase: TM0514.
* L-Serine => L-Seryl-tRNA(Ser). ATP + L-Serine + tRNA(Ser) <=> AMP + Diphosphate + L-Seryl-tRNA(Ser) (R03662, EC 6.1.1.11). Catalysed by seryl-tRNA synthetase: TM1379.
* L-Threonine => L-Threonyl-tRNA(Thr). ATP + L-Threonine + tRNA(Thr) <=> AMP + Diphosphate + L-Threonyl-tRNA(Thr) (R03663, EC 6.1.1.3). Catalysed by threonyl-tRNA synthetase: TM0740.
* L-Tryptophan => L-Tryptophanyl-tRNA(Trp). ATP + L-Tryptophan + tRNA(Trp) <=> AMP + Diphosphate + L-Tryptophanyl-tRNA(Trp) (R03664, EC 6.1.1.2). Catalysed by tryptophanyl-tRNA synthetase: TM0492.
* L-Valine => L-Valyl-tRNA(Val). ATP + L-Valine + tRNA(Val) <=> AMP + Diphosphate + L-Valyl-tRNA(Val) (R03665, EC 6.1.1.9). Catalysed by valyl-tRNA synthetase: TM1817.
* L-Aspartate => L-Aspartyl-tRNA(Asp). tRNA(Asp) + L-Aspartate + ATP <=> L-Aspartyl-tRNA(Asp) + Diphosphate + AMP (R05577, EC 6.1.1.12). Catalysed by aspartyl-tRNA synthetase: TM1441.
* L-Glutamate => L-Glutamyl-tRNA(Glu). tRNA(Glu) + L-Glutamate + ATP <=> L-Glutamyl-tRNA(Glu) + Diphosphate + AMP (R05578, EC 6.1.1.17, 6.1.1.24). Catalysed by glutamyl-tRNA synthetase: TM1875; nondiscriminating glutamyl-tRNA synthetase: TM1351.
* L-Serine => L-Seryl-tRNA(Sec). ATP + L-Serine + tRNA(Sec) <=> AMP + Diphosphate + L-Seryl-tRNA(Sec) (R08218, EC 6.1.1.11). Catalysed by seryl-tRNA synthetase: TM1379.

[Other genes on the map]
* tRNA-Ala-1: tRNA-Ala [K14218]
* tRNA-Ala-2: tRNA-Ala [K14218]
* tRNA-Ala-3: tRNA-Ala [K14218]
* tRNA-Arg-1: tRNA-Arg [K14219]
* tRNA-Arg-2: tRNA-Arg [K14219]
* tRNA-Arg-3: tRNA-Arg [K14219]
* tRNA-Arg-4: tRNA-Arg [K14219]
* tRNA-Arg-5: tRNA-Arg [K14219]
* tRNA-Asn-1: tRNA-Asn [K14220]
* tRNA-Asp-1: tRNA-Asp [K14221]
* tRNA-Cys-1: tRNA-Cys [K14222]
* tRNA-Gln-1: tRNA-Gln [K14223]
* tRNA-Gln-2: tRNA-Gln [K14223]
* tRNA-Glu-1: tRNA-Glu [K14224]
* tRNA-Glu-2: tRNA-Glu [K14224]
* tRNA-Gly-1: tRNA-Gly [K14225]
* tRNA-Gly-2: tRNA-Gly [K14225]
* tRNA-Gly-3: tRNA-Gly [K14225]
* tRNA-His-1: tRNA-His [K14226]
* tRNA-Ile-1: tRNA-Ile [K14227]
* tRNA-Leu-1: tRNA-Leu [K14228]
* tRNA-Leu-2: tRNA-Leu [K14228]
* tRNA-Leu-3: tRNA-Leu [K14228]
* tRNA-Leu-4: tRNA-Leu [K14228]
* tRNA-Leu-5: tRNA-Leu [K14228]
* tRNA-Lys-1: tRNA-Lys [K14229]
* tRNA-Lys-2: tRNA-Lys [K14229]
* tRNA-Met-1: tRNA-Met [K14230]
* tRNA-Met-2: tRNA-Met [K14230]
* tRNA-Met-3: tRNA-Met [K14230]
* tRNA-Phe-1: tRNA-Phe [K14231]
* tRNA-Pro-1: tRNA-Pro [K14232]
* tRNA-Pro-2: tRNA-Pro [K14232]
* tRNA-Pro-3: tRNA-Pro [K14232]
* tRNA-Ser-1: tRNA-Ser [K14233]
* tRNA-Ser-2: tRNA-Ser [K14233]
* tRNA-Ser-3: tRNA-Ser [K14233]
* tRNA-Ser-4: tRNA-Ser [K14233]
* tRNA-Thr-1: tRNA-Thr [K14234]
* tRNA-Thr-2: tRNA-Thr [K14234]
* tRNA-Thr-3: tRNA-Thr [K14234]
* tRNA-Trp-1: tRNA-Trp [K14235]
* tRNA-Tyr-1: tRNA-Tyr [K14236]
* tRNA-Val-1: tRNA-Val [K14237]
* tRNA-Val-2: tRNA-Val [K14237]
* tRNA-Val-3: tRNA-Val [K14237]

The pathway described above: Aminoacyl-tRNA biosynthesis - Thermotoga maritima MSB8
KEGG pathway tma00970
Class: Genetic Information Processing > Translation
